Pyrimidine metabolism - Australozyma saopauloensis
KEGG pathway asau00240
Organism: Australozyma saopauloensis (Eukaryotes > Fungi > Ascomycetes > Pichiomycetes)
The steps and any description are KEGG's general ones. This genome's genes are matched to them by orthology.
Class: Metabolism > Nucleotide metabolism

De novo pyrimidine biosynthesis, glutamine (+ PRPP) => UMP (module M00051, complete in this genome)
1. L-Glutamine => Carbamoyl phosphate. 2 ATP + L-Glutamine + HCO3- + H2O <=> 2 ADP + Orthophosphate + L-Glutamate + Carbamoyl phosphate (R00575, EC 6.3.5.5). Catalysed by carbamoyl-phosphate synthase large subunit: CPA2 (88173773); carbamoyl-phosphate synthase small subunit: CPA1 (88172586); carbamoyl-phosphate synthase / aspartate carbamoyltransferase: URA2 (88174708).
2. Carbamoyl phosphate => N-Carbamoyl-L-aspartate. Carbamoyl phosphate + L-Aspartate <=> Orthophosphate + N-Carbamoyl-L-aspartate (R01397, EC 2.1.3.2). Catalysed by carbamoyl-phosphate synthase / aspartate carbamoyltransferase: URA2.
3. N-Carbamoyl-L-aspartate <=> (S)-Dihydroorotate. (S)-Dihydroorotate + H2O <=> N-Carbamoyl-L-aspartate (R01993, EC 3.5.2.3). Catalysed by dihydroorotase: URA4 (88171655).
4. (S)-Dihydroorotate <=> Orotate. (S)-Dihydroorotate + Quinone <=> Orotate + Hydroquinone (R01868, EC 1.3.5.2). Catalysed by dihydroorotate dehydrogenase: URA1 (88172101).
5. Orotate + 5-Phospho-alpha-D-ribose 1-diphosphate <=> Orotidine 5'-phosphate. Orotidine 5'-phosphate + Diphosphate <=> Orotate + 5-Phospho-alpha-D-ribose 1-diphosphate (R01870, EC 2.4.2.10). Catalysed by orotate phosphoribosyltransferase: URA5 (88175736).
6. Orotidine 5'-phosphate => UMP. Orotidine 5'-phosphate <=> UMP + CO2 (R00965, EC 4.1.1.23). Catalysed by orotidine-5'-phosphate decarboxylase: URA3 (88175273).

Pyrimidine deoxyribonucleotide biosynthesis, UDP => dTTP (module M00938, complete in this genome)
1. UDP => dUDP. dUDP + Thioredoxin disulfide + H2O <=> Thioredoxin + UDP (R02018, EC 1.17.4.1). Catalysed by ribonucleoside-diphosphate reductase subunit M1: RNR3 (88171204), RNR1 (88173137); ribonucleoside-diphosphate reductase subunit M2: RNR21 (88171262).
2. dUDP <=> dUTP. ATP + dUDP <=> ADP + dUTP (R02331, EC 2.7.4.6). Catalysed by nucleoside-diphosphate kinase: YNK1 (88173376).
3. dUTP => dUMP. dUTP + H2O <=> dUMP + Diphosphate (R02100, EC 3.6.1.23). Catalysed by dUTP diphosphatase: DUT1 (88175926).
4. dUMP => dTMP. dUMP + 5,10-Methylenetetrahydrofolate <=> Dihydrofolate + dTMP (R02101, EC 2.1.1.45). Catalysed by thymidylate synthase: CDC21 (88174142).
5. dTMP => dTDP. ATP + dTMP <=> ADP + dTDP (R02094, EC 2.7.4.9). Catalysed by dTMP kinase: PUMCH_002040 (88173105).
6. dTDP <=> dTTP. ATP + dTDP <=> ADP + dTTP (R02093, EC 2.7.4.6). Catalysed by nucleoside-diphosphate kinase: YNK1.

Pyrimidine ribonucleotide biosynthesis, UMP => UDP/UTP,CDP/CTP (module M00052, complete in this genome)
1. UMP <=> UDP. ATP + UMP <=> ADP + UDP (R00158, EC 2.7.4.14). Catalysed by UMP-CMP kinase: URA6 (88175599).
2. UDP <=> UTP. ATP + UDP <=> ADP + UTP (R00156, EC 2.7.4.6). Catalysed by nucleoside-diphosphate kinase: YNK1.
3. UTP => CTP. ATP + UTP + Ammonia <=> ADP + Orthophosphate + CTP (R00571, EC 6.3.4.2). Catalysed by CTP synthase: URA7 (88176166). Alternatively: ATP + UTP + L-Glutamine + H2O <=> ADP + Orthophosphate + CTP + L-Glutamate (R00573, EC 6.3.4.2). Catalysed by CTP synthase: URA7.
4. CTP <=> CDP. ATP + CDP <=> ADP + CTP (R00570, EC 2.7.4.6). Catalysed by nucleoside-diphosphate kinase: YNK1.

Deoxyribonucleotide biosynthesis, ADP/GDP/CDP/UDP => dATP/dGTP/dCTP/dUTP (module M00053, complete in this genome)
1. ADP => dADP. dADP + Thioredoxin disulfide + H2O <=> Thioredoxin + ADP (R02017, EC 1.17.4.1). Catalysed by ribonucleoside-diphosphate reductase subunit M1: RNR3, RNR1; ribonucleoside-diphosphate reductase subunit M2: RNR21.
2. dADP => dATP. ATP + dADP <=> ADP + dATP (R01137, EC 2.7.4.6). Catalysed by nucleoside-diphosphate kinase: YNK1.
3. New starting compound: GDP => dGDP. dGDP + Thioredoxin disulfide + H2O <=> GDP + Thioredoxin (R02019, EC 1.17.4.1). Catalysed by ribonucleoside-diphosphate reductase subunit M1: RNR3, RNR1; ribonucleoside-diphosphate reductase subunit M2: RNR21.
4. dGDP => dGTP. ATP + dGDP <=> ADP + dGTP (R01857, EC 2.7.4.6). Catalysed by nucleoside-diphosphate kinase: YNK1.
5. New starting compound: CDP => dCDP. dCDP + Thioredoxin disulfide + H2O <=> Thioredoxin + CDP (R02024, EC 1.17.4.1). Catalysed by ribonucleoside-diphosphate reductase subunit M1: RNR3, RNR1; ribonucleoside-diphosphate reductase subunit M2: RNR21.
6. dCDP <=> dCTP. ATP + dCDP <=> ADP + dCTP (R02326, EC 2.7.4.6). Catalysed by nucleoside-diphosphate kinase: YNK1.
7. New starting compound: UDP => dUDP. Reaction R02018 (RNR3, RNR1, RNR21), as in step 1 of module M00938.
8. dUDP <=> dUTP. Reaction R02331 (YNK1), as in step 2 of module M00938.

Further reactions
3-Oxopropanoate => 3-Hydroxypropanoate. 3-Hydroxypropanoate + NADP+ <=> 3-Oxopropanoate + NADPH + H+ (R09289, EC 1.1.1.-). Catalysed by 3-hydroxy acid dehydrogenase / malonic semialdehyde reductase: PUMCH_001519 (88172584), PUMCH_002022 (88173087).
Uracil => UMP. UMP + Diphosphate <=> Uracil + 5-Phospho-alpha-D-ribose 1-diphosphate (R00966, EC 2.4.2.9). Catalysed by uracil phosphoribosyltransferase: FUR1 (88174040).
UMP => Uridine. UMP + H2O <=> Uridine + Orthophosphate (R00963, EC 3.1.3.5). Catalysed by 5'/3'-nucleotidase: PHO100 (88173225).
Uridine => UMP. ATP + Uridine <=> ADP + UMP (R00964, EC 2.7.1.48). Catalysed by uridine kinase: PUMCH_000060 (88171129), URK1 (88171398).
Uridine => UMP. UTP + Uridine <=> UDP + UMP (R00967). Catalysed by uridine kinase: PUMCH_000060, URK1.
Uridine => UMP. GTP + Uridine <=> GDP + UMP (R00968, EC 2.7.1.48). Catalysed by uridine kinase: PUMCH_000060, URK1.
Uridine => UMP. ITP + Uridine <=> IDP + UMP (R00970). Catalysed by uridine kinase: PUMCH_000060, URK1.
Uridine => Uracil. Uridine + H2O <=> Uracil + D-Ribose (R01080, EC 3.2.2.3). Catalysed by uridine nucleosidase: PUMCH_002470 (88173535).
Uridine => UMP. dGTP + Uridine <=> dGDP + UMP (R01880). Catalysed by uridine kinase: PUMCH_000060, URK1.
Uridine => UMP. dTTP + Uridine <=> dTDP + UMP (R02097). Catalysed by uridine kinase: PUMCH_000060, URK1.
Uridine => UMP. dCTP + Uridine <=> dCDP + UMP (R02327). Catalysed by uridine kinase: PUMCH_000060, URK1.
Uridine => UMP. dUTP + Uridine <=> dUDP + UMP (R02332). Catalysed by uridine kinase: PUMCH_000060, URK1.
dUMP => dUDP. ATP + dUMP <=> ADP + dUDP (R02098, EC 2.7.4.9). Catalysed by dTMP kinase: PUMCH_002040.
dUMP => Deoxyuridine. dUMP + H2O <=> Deoxyuridine + Orthophosphate (R02102, EC 3.1.3.5, 3.1.3.89). Catalysed by 5'/3'-nucleotidase: PHO100; 5'-deoxynucleotidase: PUMCH_001857 (88172922).
dTMP => Thymidine. dTMP + H2O <=> Thymidine + Orthophosphate (R01569, EC 3.1.3.5, 3.1.3.89). Catalysed by 5'/3'-nucleotidase: PHO100; 5'-deoxynucleotidase: PUMCH_001857.
dTTP => dTMP. dTTP + H2O <=> dTMP + Diphosphate (R11323, EC 3.6.1.-). Catalysed by nucleoside triphosphate pyrophosphatase: PUMCH_003549 (88174612).
UTP => UMP. UTP + H2O <=> UMP + Diphosphate (R00662, EC 3.6.1.-). Catalysed by nucleoside triphosphate pyrophosphatase: PUMCH_003549.
CTP => CMP. CTP + H2O <=> CMP + Diphosphate (R00515, EC 3.6.1.-). Catalysed by nucleoside triphosphate pyrophosphatase: PUMCH_003549.
Cytosine => Uracil. Cytosine + H2O <=> Uracil + Ammonia (R00974, EC 3.5.4.1). Catalysed by cytosine/creatinine deaminase: FCA1 (88172120).
Cytidine => CMP. ATP + Cytidine <=> ADP + CMP (R00513, EC 2.7.1.48). Catalysed by uridine kinase: PUMCH_000060, URK1.
CMP => Cytidine. CMP + H2O <=> Cytidine + Orthophosphate (R00511, EC 3.1.3.5). Catalysed by 5'/3'-nucleotidase: PHO100.
Cytidine => CMP. UTP + Cytidine <=> UDP + CMP (R00516). Catalysed by uridine kinase: PUMCH_000060, URK1.
CMP <=> CDP. ATP + CMP <=> ADP + CDP (R00512, EC 2.7.4.14). Catalysed by UMP-CMP kinase: URA6.
dCMP => dUMP. dCMP + H2O <=> dUMP + Ammonia (R01663, EC 3.5.4.12). Catalysed by dCMP deaminase: PUMCH_004663 (88175723).
dCMP => Deoxycytidine. dCMP + H2O <=> Deoxycytidine + Orthophosphate (R01664, EC 3.1.3.5, 3.1.3.89). Catalysed by 5'/3'-nucleotidase: PHO100; 5'-deoxynucleotidase: PUMCH_001857.
dCMP <=> dCDP. ATP + dCMP <=> ADP + dCDP (R01665, EC 2.7.4.14). Catalysed by UMP-CMP kinase: URA6.
2'-Deoxy-5-hydroxymethylcytidine-5'-diphosphate => 2'-Deoxy-5-hydroxymethylcytidine-5'-triphosphate. 2'-Deoxy-5-hydroxymethylcytidine-5'-diphosphate + ATP <=> 2'-Deoxy-5-hydroxymethylcytidine-5'-triphosphate + ADP (R00139, EC 2.7.4.6). Catalysed by nucleoside-diphosphate kinase: YNK1.
Cytidine => CMP. GTP + Cytidine <=> GDP + CMP (R00517, EC 2.7.1.48). Catalysed by uridine kinase: PUMCH_000060, URK1.
Cytidine => CMP. dATP + Cytidine <=> dADP + CMP (R01548). Catalysed by uridine kinase: PUMCH_000060, URK1.
Cytidine => CMP. dGTP + Cytidine <=> dGDP + CMP (R02091). Catalysed by uridine kinase: PUMCH_000060, URK1.
Cytidine => CMP. dCTP + Cytidine <=> dCDP + CMP (R02371). Catalysed by uridine kinase: PUMCH_000060, URK1.
Cytidine => CMP. dUTP + Cytidine <=> dUDP + CMP (R02372). Catalysed by uridine kinase: PUMCH_000060, URK1.
5-Methylcytosine => Thymine. 5-Methylcytosine + H2O <=> Thymine + Ammonia (R01411, EC 3.5.4.1). Catalysed by cytosine/creatinine deaminase: FCA1.
3'-UMP => Uridine. 3'-UMP + H2O <=> Uridine + Orthophosphate (R01877, EC 3.1.3.6). Catalysed by 5'/3'-nucleotidase: PHO100.
3'-CMP => Cytidine. 3'-CMP + H2O <=> Cytidine + Orthophosphate (R02370, EC 3.1.3.6). Catalysed by 5'/3'-nucleotidase: PHO100.

Modules complete in this genome
De novo pyrimidine biosynthesis, glutamine (+ PRPP) => UMP (M00051)
Pyrimidine ribonucleotide biosynthesis, UMP => UDP/UTP,CDP/CTP (M00052)
Deoxyribonucleotide biosynthesis, ADP/GDP/CDP/UDP => dATP/dGTP/dCTP/dUTP (M00053)
Pyrimidine deoxyribonucleotide biosynthesis, UDP => dTTP (M00938)
